MapMan bin: Photosynthesis > photophosphorylation > photosystem II > assembly > psbJ/psbN-translation activator (LPE1)
Species: Physcomitrium patens
Database: MapMan bin assignment (MapMan store resource 542)
Identifier: 1.1.1.3.18
Parent bin: Photosynthesis > photophosphorylation > photosystem II > assembly

Genes assigned to this bin (1):
- pp3c26_10760v3.1
